FoF1-type ATP synthase in Agathobacter rectalis ATCC 33656

Genome GCF_000020605.1 (Clostridia); 8 of 12 orthologous groups present.

- AtpA, FoF1-type ATP synthase, alpha subunit (COG0056; EC 7.1.2.2): EUBREC_RS00570 (WP_012741048.1, 501 aa), EUBREC_RS13035 (WP_041254219.1, 499 aa)
- AtpD, FoF1-type ATP synthase, beta subunit (COG0055; EC 7.1.2.2): EUBREC_RS00580 (WP_012741050.1, 463 aa), EUBREC_RS13025 (WP_012743653.1, 463 aa)
- AtpG, FoF1-type ATP synthase, gamma subunit (COG0224; EC 7.1.2.2): EUBREC_RS00575 (WP_012741049.1, 286 aa), EUBREC_RS13030 (WP_012743654.1, 296 aa)
- AtpH, FoF1-type ATP synthase, delta subunit (COG0712; EC 7.1.2.2): EUBREC_RS00565 (WP_012741047.1, 188 aa), EUBREC_RS13040 (WP_012743656.1, 172 aa)
- AtpC, FoF1-type ATP synthase, epsilon subunit (COG0355; EC 7.1.2.2): EUBREC_RS00585 (WP_012741051.1, 135 aa), EUBREC_RS13020 (WP_012743652.1, 137 aa)
- AtpB, FoF1-type ATP synthase, membrane subunit a (COG0356; EC 7.1.2.2): EUBREC_RS00550 (WP_012741044.1, 245 aa), EUBREC_RS13055 (WP_012743659.1, 228 aa)
- AtpF, FoF1-type ATP synthase, membrane subunit b or b' (COG0711; EC 7.1.2.2): EUBREC_RS00560 (WP_012741046.1, 176 aa), EUBREC_RS13045 (WP_012743657.1, 150 aa)
- AtpE, FoF1-type ATP synthase, membrane subunit c/Archaeal/vacuolar-type H+-ATPase, subunit K (COG0636; EC 7.1.2.2): EUBREC_RS13050 (WP_012743658.1, 76 aa)
Not found in this genome: AtpI (COG3312), AtpZ (COG5336), Atp1 (COG5756), AtpR (COG5757)
